A KEGG organism pathway
Organism: Marinithermus hydrothermalis (Prokaryotes > Bacteria > Deinococcota > Marinithermus)
Projected from a reference pathway through KEGG orthologs, so not all of it need apply to this organism.

## Genes
Marky_0398: D-alanine--D-alanine ligase [K01921; EC 6.3.2.4]
Marky_1769: Alanine racemase [K01775; EC 5.1.1.1]
Marky_1444: UDP-N-acetylmuramoylalanyl-D-glutamyl-2,6-diaminopimelate/D-alanyl-D-alanyl ligase [K01929; EC 6.3.2.10]
Marky_1446: glycosyl transferase family 4 [K01000; EC 2.7.8.13]
Marky_1449: UDP-N-acetylglucosamine--N-acetylmuramyl-(pentapeptide) pyrophosphoryl-undecaprenol N-acetylglucosamine transferase [K02563; EC 2.4.1.227]

Name of this pathway: Vancomycin resistance - Marinithermus hydrothermalis
KEGG pathway mhd01502
Class: Human Diseases > Drug resistance: antimicrobial
